Organism: Brucella rhizosphaerae. Proteins placed by automatic annotation (unreviewed entries).

Other members. Genes: efp (CEV32_1522, A0A256F8Q2)

Pathway: polypeptide chain elongation (protein biosynthesis) in Brucella rhizosphaerae.
